A KEGG organism pathway
Organism: Stomatobaculum sp. F0698 (Prokaryotes > Bacteria > Clostridia > Stomatobaculum)
Derived from the reference map by orthology, which does not show that the pathway is active here.

Reactions:
L-Tyrosine <=> 3-(4-Hydroxyphenyl)pyruvate. L-Tyrosine + 2-Oxoglutarate <=> 3-(4-Hydroxyphenyl)pyruvate + L-Glutamate (R00734, EC 2.6.1.1). Catalysed by aspartate aminotransferase: QU660_03390.
Prephenate => 3-(4-Hydroxyphenyl)pyruvate. Prephenate + NAD+ <=> 3-(4-Hydroxyphenyl)pyruvate + CO2 + NADH + H+ (R01728, EC 1.3.1.12). Catalysed by prephenate dehydrogenase: QU660_04070.

Name of this pathway: Novobiocin biosynthesis - Stomatobaculum sp. F0698
KEGG pathway stom00401
Class: Metabolism > Biosynthesis of other secondary metabolites
